Organism: Leersia perrieri. Proteins placed by automatic annotation (unreviewed entries).

Member: 24-methylenesterol C-methyltransferase (EC 2.1.1.143). Genes: LPERR03G02590 (A0A0D9VP95)
  24-methylidenelophenol + S-adenosyl-L-methionine = (Z)-24-ethylidenelophenol + S-adenosyl-L-homocysteine + H(+) [RHEA:21044]
Other members. Genes: LPERR03G32340 (A0A0D9W0F3)

Pathway: sterol biosynthesis (steroid biosynthesis) in Leersia perrieri.
